Actinoplanes friuliensis DSM 7358

Carbohydrate-active enzymes of this genome, by CAZy family (locus or protein name [GenBank protein]).
Taxonomy ID: 1246995
Lineage: cellular organisms; Bacteria; Bacillati; Actinomycetota; Actinomycetes; Micromonosporales; Micromonosporaceae; Actinoplanes; Actinoplanes friuliensis
Glycoside Hydrolases (GH) in 200 proteins; GlycosylTransferases (GT) in 109 proteins; Polysaccharide Lyases (PL) in 9 proteins; Carbohydrate Esterases (CE) in 21 proteins; Auxiliary Activitys (AA) in 5 proteins; Carbohydrate-Binding Modules (CBM) in 165 proteins

GH1
  AFR_14430 [AGZ41168.1]
  AFR_31960 [AGZ44652.1]
  AFR_40625 [AGZ46379.1]
GH2
  AFR_15140 [AGZ41310.1]
  AFR_15295 [AGZ41341.1]
  AFR_27330 [AGZ43727.1]
  AFR_36910 [AGZ45636.1]
GH2+CBM42+CBM42
  AFR_02450 [AGZ38779.1]
GH2+CBM51
  AFR_24760 (fragment) [AGZ43218.1]
GH3
  AFR_07935 [AGZ39876.1]
  AFR_08445 [AGZ39978.1]
  AFR_08670 [AGZ40023.1]
  AFR_11225 [AGZ40534.1]
  AFR_17980 [AGZ41874.1]
  AFR_25375 [AGZ43339.1]
  AFR_27495 [AGZ43760.1]
  AFR_31255 (fragment) [AGZ44511.1]
  AFR_37100 [AGZ45674.1]
  AFR_30325 [AGZ44325.1]
GH3+CBM6
  AFR_17600 [AGZ41798.1]
GH4
  AFR_41250 [AGZ46504.1]
  AFR_22550 [AGZ42780.1]
GH5
  AFR_13800 [AGZ41046.1]
GH5+CBM2
  AFR_12400 [AGZ40766.1]
  AFR_18915 [AGZ42057.1]
  AFR_24740 [AGZ43214.1]
GH6
  AFR_05270 [AGZ39343.1]
GH6+CBM2
  AFR_26010 [AGZ43466.1]
GH9
  AFR_14645 [AGZ41211.1]
GH10
  AFR_03795 [AGZ39048.1]
  AFR_18005 [AGZ41879.1]
GH10+CBM2
  AFR_18030 [AGZ41884.1]
  AFR_14910 [AGZ41264.1]
GH10+CE4+CBM2
  AFR_17715 [AGZ41821.1]
GH11+CBM2
  AFR_14765 [AGZ41235.1]
GH12+CBM2
  AFR_34770 [AGZ45210.1]
GH13
  AFR_37790 [AGZ45812.1]
  AFR_27100 [AGZ43681.1]
  AFR_01380 [AGZ38565.1]
  AFR_03100 [AGZ38909.1]
  AFR_07035 [AGZ39696.1]
  AFR_11495 [AGZ40588.1]
  AFR_13355 [AGZ40957.1]
  AFR_24190 [AGZ43106.1]
  AFR_27095 [AGZ43680.1]
  AFR_27735 [AGZ43808.1]
  AFR_31590 [AGZ44578.1]
  AFR_33005 [AGZ44859.1]
  AFR_33140 [AGZ44886.1]
GH13+CBM20
  AFR_19380 [AGZ42148.1]
GH13+CBM41+CBM41+CBM48+GH13
  AFR_27730 [AGZ43807.1]
GH16
  AFR_10820 [AGZ40453.1]
  AFR_23560 [AGZ42982.1]
  AFR_13795 [AGZ41045.1]
  AFR_38185 [AGZ45891.1]
  AFR_42535 [AGZ46761.1]
GH16+CBM13
  AFR_38190 [AGZ45892.1]
  AFR_32590 [AGZ44776.1]
GH18
  AFR_03010 [AGZ38891.1]
  AFR_08905 [AGZ40070.1]
  AFR_37825 [AGZ45819.1]
GH18+CBM13
  AFR_08740 [AGZ40037.1]
GH18+CBM5+CBM5
  AFR_28310 [AGZ43923.1]
GH19
  AFR_20980 [AGZ42468.1]
GH20
  AFR_06925 [AGZ39674.1]
  AFR_30860 [AGZ44432.1]
  AFR_41770 [AGZ46608.1]
GH23
  AFR_40460 [AGZ46346.1]
GH26
  AFR_05215 [AGZ39332.1]
  AFR_15290 [AGZ41340.1]
  AFR_05175 [AGZ39324.1]
  AFR_18825 (fragment) [AGZ42041.1]
  AFR_25030 [AGZ43272.1]
GH27+CBM13
  AFR_29165 [AGZ44094.1]
  AFR_17105 [AGZ41699.1]
GH30+CBM13
  AFR_23400 [AGZ42950.1]
  AFR_42300 [AGZ46714.1]
GH30+CBM32
  AFR_24505 [AGZ43167.1]
GH30+CBM6
  AFR_24070 [AGZ43082.1]
GH31
  AFR_22430 [AGZ42756.1]
GH31+CBM35
  AFR_34175 [AGZ45093.1]
GH36
  AFR_14945 [AGZ41271.1]
  AFR_18415 [AGZ41961.1]
GH38
  AFR_13120 [AGZ40910.1]
GH39
  AFR_05265 [AGZ39342.1]
  AFR_21690 [AGZ42608.1]
GH42
  AFR_17630 [AGZ41804.1]
  AFR_18880 [AGZ42050.1]
GH43
  AFR_17240 [AGZ41726.1]
  AFR_17870 [AGZ41852.1]
  AFR_25205 [AGZ43307.1]
  AFR_39655 [AGZ46185.1]
  AFR_39660 [AGZ46186.1]
GH43+CBM13
  AFR_12835 [AGZ40853.1]
  AFR_16445 [AGZ41571.1]
  AFR_17865 [AGZ41851.1]
GH43+CBM42
  AFR_27850 [AGZ43831.1]
GH43+CBM6+CBM22
  AFR_29185 [AGZ44098.1]
GH43+CBMnc
  AFR_15590 [AGZ41400.1]
GH51
  AFR_25200 [AGZ43306.1]
  AFR_30110 [AGZ44282.1]
  AFR_39680 [AGZ46190.1]
GH51+CBM2
  AFR_28260 [AGZ43913.1]
GH55
  AFR_17520 [AGZ41782.1]
GH59+CBM13
  AFR_29160 [AGZ44093.1]
GH63
  AFR_06260 (fragment) [AGZ39541.1]
GH64
  AFR_33910 [AGZ45040.1]
GH64+CBM13
  AFR_01605 [AGZ38610.1]
GH65
  AFR_02270 [AGZ38743.1]
  AFR_12845 [AGZ40855.1]
  AFR_34980 [AGZ45252.1]
GH73
  AFR_27035 [AGZ43668.1]
GH74+CBM2
  AFR_18920 [AGZ42058.1]
GH76
  AFR_02305 [AGZ38750.1]
GH77
  AFR_38210 [AGZ45896.1]
GH78
  AFR_19350 [AGZ42142.1]
GH79
  AFR_11775 [AGZ40644.1]
GH81
  AFR_13775 [AGZ41041.1]
GH81+CBM32+CBM12
  AFR_32705 [AGZ44799.1]
GH87
  AFR_03530 [AGZ38995.1]
GH87+CBM32+CBM32
  AFR_33145 [AGZ44887.1]
GH92
  AFR_07770 [AGZ39843.1]
  AFR_15490 [AGZ41380.1]
  AFR_33695 [AGZ44997.1]
GH92+CBM32
  AFR_30070 [AGZ44274.1]
GH92+CBM32+GH92
  AFR_03080 [AGZ38905.1]
GH92+CBMnc
  AFR_15485 [AGZ41379.1]
GH95
  AFR_17625 [AGZ41803.1]
GH95+CBM13
  AFR_29210 [AGZ44103.1]
GH97+CBM13
  AFR_28485 [AGZ43958.1]
GH97+CBM51
  AFR_31770 [AGZ44614.1]
GH114
  AFR_22500 [AGZ42770.1]
GH115
  AFR_18015 [AGZ41881.1]
GH128
  AFR_31805 [AGZ44621.1]
GH130
  AFR_16985 [AGZ41675.1]
  AFR_33025 [AGZ44863.1]
GH141+CBM13
  AFR_29180 [AGZ44097.1]
GH142
  AFR_18095 [AGZ41897.1]
GH142+CBMnc
  AFR_12840 [AGZ40854.1]
GH146+CBMnc
  AFR_29175 [AGZ44096.1]
GH176
  AFR_35890 [AGZ45434.1]
GH184
  AFR_41500 [AGZ46554.1]
  AFR_07820 [AGZ39853.1]
  AFR_13930 [AGZ41072.1]
  AFR_34135 [AGZ45085.1]
GH193
  AFR_21685 [AGZ42607.1]
GH195+CBM32
  AFR_19995 [AGZ42271.1]
GH195+CBM92
  AFR_13245 [AGZ40935.1]
GHnc
  AFR_05885 [AGZ39466.1]
  AFR_10495 [AGZ40388.1]
  AFR_11360 [AGZ40561.1]
  AFR_32480 [AGZ44754.1]
  AFR_39245 [AGZ46103.1]
  AFR_40155 [AGZ46285.1]
  AFR_16195 [AGZ41521.1]
  AFR_32355 [AGZ44729.1]
GHnc+CBM13
  AFR_04300 [AGZ39149.1]
GHnc+CBM5
  AFR_34695 [AGZ45195.1]
GHnc+CBM50
  AFR_18865 [AGZ42047.1]
GT1
  AFR_22480 [AGZ42766.1]
  AFR_26955 [AGZ43652.1]
  AFR_33370 [AGZ44932.1]
  AFR_23425 (fragment) [AGZ42955.1]
  AFR_29025 (fragment) [AGZ44066.1]
GT2
  AFR_05155 [AGZ39320.1]
  AFR_21785 [AGZ42627.1]
  AFR_41985 [AGZ46651.1]
  AFR_01285 [AGZ38546.1]
  AFR_01585 [AGZ38606.1]
  AFR_02250 [AGZ38739.1]
  AFR_02610 [AGZ38811.1]
  AFR_02720 [AGZ38833.1]
  AFR_02795 [AGZ38848.1]
  AFR_03920 [AGZ39073.1]
  AFR_05280 [AGZ39345.1]
  AFR_09830 [AGZ40255.1]
  AFR_11580 [AGZ40605.1]
  AFR_13765 [AGZ41039.1]
  AFR_14255 [AGZ41133.1]
  AFR_15975 [AGZ41477.1]
  AFR_16010 [AGZ41484.1]
  AFR_16520 [AGZ41586.1]
  AFR_16610 [AGZ41600.1]
  AFR_18150 [AGZ41908.1]
  AFR_22710 [AGZ42812.1]
  AFR_23335 [AGZ42937.1]
  AFR_23390 [AGZ42948.1]
  AFR_23495 [AGZ42969.1]
  AFR_25005 [AGZ43267.1]
  AFR_25010 [AGZ43268.1]
  AFR_28315 [AGZ43924.1]
  AFR_28635 [AGZ43988.1]
  AFR_29855 [AGZ44232.1]
  AFR_31615 [AGZ44583.1]
  AFR_31625 [AGZ44585.1]
  AFR_38960 [AGZ46046.1]
  AFR_39485 [AGZ46151.1]
  AFR_40995 [AGZ46453.1]
  AFR_16000 [AGZ41482.1]
  AFR_25000 (fragment) [AGZ43266.1]
  AFR_31795 [AGZ44619.1]
GT2+GTnc
  AFR_36405 [AGZ45537.1]
GT4
  AFR_00955 [AGZ38480.1]
  AFR_00960 [AGZ38481.1]
  AFR_01275 [AGZ38544.1]
  AFR_01280 [AGZ38545.1]
  AFR_02400 [AGZ38769.1]
  AFR_05630 [AGZ39415.1]
  AFR_06365 [AGZ39562.1]
  AFR_09490 [AGZ40187.1]
  AFR_11615 [AGZ40612.1]
  AFR_11710 [AGZ40631.1]
  AFR_15995 [AGZ41481.1]
  AFR_16595 [AGZ41597.1]
  AFR_17350 [AGZ41748.1]
  AFR_17955 [AGZ41869.1]
  AFR_19735 [AGZ42219.1]
  AFR_21025 [AGZ42477.1]
  AFR_25955 [AGZ43455.1]
  AFR_27875 [AGZ43836.1]
  AFR_29905 [AGZ44242.1]
  AFR_31105 [AGZ44481.1]
  AFR_31320 [AGZ44524.1]
  AFR_33010 [AGZ44860.1]
  AFR_33015 [AGZ44861.1]
  AFR_38655 [AGZ45985.1]
  AFR_38675 [AGZ45989.1]
  AFR_40315 [AGZ46317.1]
  AFR_41000 [AGZ46454.1]
  AFR_42415 [AGZ46737.1]
  AFR_15980 [AGZ41478.1]
  AFR_17905 [AGZ41859.1]
  AFR_22475 [AGZ42765.1]
  AFR_36500 [AGZ45556.1]
  AFR_16600 [AGZ41598.1]
  AFR_23315 [AGZ42933.1]
GT9
  AFR_16575 [AGZ41593.1]
  AFR_16605 [AGZ41599.1]
GT20
  AFR_07380 [AGZ39765.1]
  AFR_09575 [AGZ40204.1]
GT26
  AFR_00255 [AGZ38340.1]
  AFR_05165 [AGZ39322.1]
GT28
  AFR_10010 [AGZ40291.1]
GT32
  AFR_06400 [AGZ39569.1]
GT35
  AFR_23980 [AGZ43064.1]
GT39
  AFR_29355 [AGZ44132.1]
  AFR_39840 [AGZ46222.1]
GT51
  AFR_07350 [AGZ39759.1]
  AFR_15355 [AGZ41353.1]
  AFR_19945 [AGZ42261.1]
  AFR_38195 [AGZ45893.1]
  AFR_41670 [AGZ46588.1]
  AFR_42860 [AGZ46826.1]
GT55
  AFR_36880 (fragment) [AGZ45630.1]
GT60
  AFR_02460 [AGZ38781.1]
GT81
  AFR_17355 [AGZ41749.1]
GT87
  AFR_09090 [AGZ40107.1]
  AFR_19695 [AGZ42211.1]
  AFR_29730 [AGZ44207.1]
  AFR_42715 [AGZ46797.1]
GT119
  AFR_10005 [AGZ40290.1]
  AFR_00280 [AGZ38345.1]
GT121
  AFR_11695 [AGZ40628.1]
GTnc
  AFR_02665 [AGZ38822.1]
  AFR_22035 [AGZ42677.1]
  AFR_28630 [AGZ43987.1]
PL1
  AFR_15795 [AGZ41441.1]
  AFR_17875 [AGZ41853.1]
  AFR_26285 [AGZ43519.1]
PL3
  AFR_25805 [AGZ43425.1]
PL31
  AFR_22720 (fragment) [AGZ42814.1]
PL42
  AFR_29060 [AGZ44073.1]
CE1+CBM2
  AFR_18035 [AGZ41885.1]
CE3
  AFR_00840 [AGZ38457.1]
CE3+CBM13
  AFR_15480 [AGZ41378.1]
  AFR_25380 [AGZ43340.1]
  AFR_29170 [AGZ44095.1]
CE3+CBM32
  AFR_26260 [AGZ43514.1]
CE4
  AFR_05680 [AGZ39425.1]
  AFR_10175 [AGZ40324.1]
  AFR_23595 [AGZ42987.1]
  AFR_37850 [AGZ45824.1]
  AFR_38425 [AGZ45939.1]
CE4+GT2
  AFR_39850 [AGZ46224.1]
CE5
  AFR_20835 [AGZ42439.1]
CE8
  AFR_17565 [AGZ41791.1]
CE9
  AFR_41030 [AGZ46460.1]
CE14
  AFR_05530 [AGZ39395.1]
  AFR_38780 [AGZ46010.1]
CE15+CBM2
  AFR_16365 [AGZ41555.1]
CEnc+CBM2
  AFR_14895 [AGZ41261.1]
AA10
  AFR_25385 [AGZ43341.1]
AA10+CBM12
  AFR_25765 [AGZ43417.1]
  AFR_40975 [AGZ46449.1]
AA10+CBM2
  AFR_17880 [AGZ41854.1]
  AFR_18930 [AGZ42060.1]
CBM2
  AFR_04025 [AGZ39094.1]
  AFR_05865 [AGZ39462.1]
  AFR_26005 [AGZ43465.1]
  AFR_30945 [AGZ44449.1]
CBM2+CE3
  AFR_19575 [AGZ42187.1]
CBM2+GH18
  AFR_42015 [AGZ46657.1]
CBM2+GH43+CBM91
  AFR_14905 [AGZ41263.1]
CBM2+GH48
  AFR_18925 [AGZ42059.1]
CBM2+GH6
  AFR_27300 [AGZ43721.1]
CBM2+GH62
  AFR_14900 [AGZ41262.1]
CBM2+GH64
  AFR_33255 [AGZ44909.1]
CBM2+PL11
  AFR_19580 [AGZ42188.1]
CBM2+PL31
  AFR_40250 [AGZ46304.1]
CBM4+GH9
  AFR_25825 [AGZ43429.1]
CBM5+CBM12+GH19
  AFR_41725 [AGZ46599.1]
CBM5+GH18
  AFR_09645 [AGZ40218.1]
  AFR_37820 [AGZ45818.1]
  AFR_37910 [AGZ45836.1]
CBM6
  AFR_29075 [AGZ44076.1]
  AFR_31525 [AGZ44565.1]
  AFR_33915 [AGZ45041.1]
  AFR_34340 [AGZ45126.1]
CBM6+CBM13
  AFR_39015 [AGZ46057.1]
  AFR_29200 [AGZ44101.1]
CBM6+CBM32+CBM32
  AFR_26165 [AGZ43495.1]
CBM12+GH18
  AFR_20460 [AGZ42364.1]
CBM13
  AFR_01180 [AGZ38525.1]
  AFR_03690 [AGZ39027.1]
  AFR_03705 [AGZ39030.1]
  AFR_12555 [AGZ40797.1]
  AFR_15820 [AGZ41446.1]
  AFR_17060 [AGZ41690.1]
  AFR_17540 [AGZ41786.1]
  AFR_18830 [AGZ42042.1]
  AFR_28490 [AGZ43959.1]
  AFR_29205 [AGZ44102.1]
  AFR_21985 [AGZ42667.1]
  AFR_27820 [AGZ43825.1]
  AFR_29195 [AGZ44100.1]
  AFR_31185 [AGZ44497.1]
  AFR_33250 [AGZ44908.1]
  AFR_39020 [AGZ46058.1]
CBM13+GH128
  AFR_14330 [AGZ41148.1]
CBM13+GH18
  AFR_42305 [AGZ46715.1]
CBM13+GH43+CBM91
  AFR_29190 [AGZ44099.1]
CBM13+GH46
  AFR_41225 [AGZ46499.1]
CBM13+GH55
  AFR_22100 [AGZ42690.1]
CBM13+GH62
  AFR_14770 [AGZ41236.1]
CBM13+PL7
  AFR_32520 [AGZ44762.1]
CBM22+GH10+CBM2
  AFR_17645 [AGZ41807.1]
CBM32
  AFR_15620 [AGZ41406.1]
  AFR_32115 [AGZ44681.1]
  AFR_33800 [AGZ45018.1]
  AFR_29490 [AGZ44159.1]
CBM32+CBM32
  AFR_03140 [AGZ38917.1]
  AFR_16710 (fragment) [AGZ41620.1]
CBM32+CBM32+GH16
  AFR_33795 [AGZ45017.1]
CBM32+CBM32+GH16+GH158+CBM32
  AFR_32085 [AGZ44675.1]
CBM32+CBM32+GH55
  AFR_32105 [AGZ44679.1]
CBM32+CBM32+GH87
  AFR_33150 [AGZ44888.1]
  AFR_37540 [AGZ45762.1]
CBM32+GH46
  AFR_38200 [AGZ45894.1]
CBM32+GH55
  AFR_03205 [AGZ38930.1]
  AFR_13610 [AGZ41008.1]
CBM32+GH92
  AFR_14325 [AGZ41147.1]
  AFR_33675 [AGZ44993.1]
CBM35
  AFR_07515 [AGZ39792.1]
  AFR_14965 [AGZ41275.1]
  AFR_15535 [AGZ41389.1]
CBM35+CBM13
  AFR_14980 [AGZ41278.1]
CBM35+CBM35+CBM35+GH87
  AFR_01375 [AGZ38564.1]
CBM35+CBM35+GH31
  AFR_28450 [AGZ43951.1]
CBM35+GH5
  AFR_22970 [AGZ42864.1]
CBM41+CBM41+CBM48+GH13
  AFR_10940 [AGZ40477.1]
CBM42
  AFR_14915 [AGZ41265.1]
  AFR_14930 [AGZ41268.1]
  AFR_14455 [AGZ41173.1]
  AFR_17825 [AGZ41843.1]
CBM48+GH13
  AFR_31595 [AGZ44579.1]
  AFR_24665 [AGZ43199.1]
  AFR_31585 [AGZ44577.1]
  AFR_27110 [AGZ43683.1]
CBM63
  AFR_06440 [AGZ39577.1]
CBM66
  AFR_27480 [AGZ43757.1]
CBM67+CBM67+GH78
  AFR_33310 [AGZ44920.1]
CBM108
  AFR_15060 [AGZ41294.1]
  AFR_30790 [AGZ44418.1]
CBMnc
  AFR_35155 [AGZ45287.1]
  AFR_18885 [AGZ42051.1]
CBMnc+GH26
  AFR_21905 [AGZ42651.1]
  AFR_40330 [AGZ46320.1]